Organism: Eragrostis curvula
Source: MapMan bin assignment (PLAZA 5.0)

Component (2):
EJB05_18848 EJB05_18907

Component (2):
EJB05_21027, EJB05_21040

MapMan bin: DNA damage response > mismatch repair (MMR) > MLH1-PMS1 heterodimer
Identifier: 14.7.2
Parent bin: DNA damage response > mismatch repair (MMR)
Child terms with annotated genes: DNA damage response > mismatch repair (MMR) > MLH1-PMS1 heterodimer > component MLH1 (2); DNA damage response > mismatch repair (MMR) > MLH1-PMS1 heterodimer > component PMS1 (2)
